Redox homeostasis > thiol-based redox regulation > methionine sulfoxide reductase activities > methionine R-enantiomer sulfoxide reductase (MsrB)
Coffea canephora, MapMan bin assignment (PLAZA 5.0)

Identifier: 10.4.4.2
Parent bin: Redox homeostasis > thiol-based redox regulation > methionine sulfoxide reductase activities

Genes assigned to this bin (3):
- Cc03_g02760
- Cc05_g10560
- Cc02_g20490
